One subsystem of AGORA2 Bacteroides uniformis ERR2230139, a genome-scale metabolic model of Bacteroides uniformis ERR2230139, version 2.01: 16 reactions and 19 genes.

1. aspartate kinase, irreversible
   L-aspartate + ATP → 4-Phospho-L-aspartate + ADP  (cytosol)
   Genes: ERR2230139.contigs.RAST.CDS.3664 or ERR2230139.contigs.RAST.CDS.2135 or ERR2230139.contigs.RAST.CDS.4214

2. aspartate-semialdehyde dehydrogenase, EC 1.2.1.11
   L-Aspartate 4-semialdehyde + Nicotinamide adenine dinucleotide phosphate + hydrogenphosphate ⇌ 4-Phospho-L-aspartate + proton + Nicotinamide adenine dinucleotide phosphate - reduced  (cytosol)
   Genes: ERR2230139.contigs.RAST.CDS.4085

3. Choline sulfate sulfohydrolase, EC 3.1.6.6
   Choline sulfate + Water → Choline + proton + sulfate  (cytosol)
   Genes: ERR2230139.contigs.RAST.CDS.3906 or ERR2230139.contigs.RAST.CDS.2354

4. homoserine dehydrogenase (NADH), EC 1.1.1.3
   L-homoserine + Nicotinamide adenine dinucleotide ⇌ L-Aspartate 4-semialdehyde + proton + Nicotinamide adenine dinucleotide - reduced  (cytosol)
   Genes: ERR2230139.contigs.RAST.CDS.2135

5. homoserine dehydrogenase (NADPH), EC 1.1.1.3
   L-homoserine + Nicotinamide adenine dinucleotide phosphate ⇌ L-Aspartate 4-semialdehyde + proton + Nicotinamide adenine dinucleotide phosphate - reduced  (cytosol)
   Genes: ERR2230139.contigs.RAST.CDS.2135

6. 3-Phospho-D-glycerateNAD+ 2-oxidoreductase, EC 1.1.1.95
   3-Phospho-D-glycerate + Nicotinamide adenine dinucleotide ⇌ 3-phosphonatooxypyruvate(3-) + proton + Nicotinamide adenine dinucleotide - reduced  (cytosol)
   Genes: ERR2230139.contigs.RAST.CDS.2588 or ERR2230139.contigs.RAST.CDS.2657

7. Phosphoserine Transaminase, EC 2.6.1.52
   3-phosphonatooxypyruvate(3-) + L-glutamate → 2-Oxoglutarate + O-Phospho-L-serine  (cytosol)
   Genes: ERR2230139.contigs.RAST.CDS.2587

8. Phosphoserine Phosphatase (L-Serine), EC 3.1.3.3
   Water + O-Phospho-L-serine → hydrogenphosphate + L-serine  (cytosol)
   Genes: ERR2230139.contigs.RAST.CDS.1748

9. Glycine Hydroxymethyltransferase, Reversible, EC 2.1.2.1
   L-serine + 5,6,7,8-Tetrahydrofolate ⇌ Glycine + Water + 5,10-Methylenetetrahydrofolate  (cytosol)
   Genes: ERR2230139.contigs.RAST.CDS.1659

10. glycine-cleavage complex, EC 1.4.4.2
   Glycine + proton + Lipoylprotein → S-Aminomethyldihydrolipoylprotein + Carbon dioxide  (cytosol)
   Genes: ERR2230139.contigs.RAST.CDS.2608

11. glycine cleavage complex, EC 2.1.2.10
   S-Aminomethyldihydrolipoylprotein + 5,6,7,8-Tetrahydrofolate → Dihydrolipolprotein + 5,10-Methylenetetrahydrofolate + Ammonium  (cytosol)
   Genes: ERR2230139.contigs.RAST.CDS.3911 and ERR2230139.contigs.RAST.CDS.1320

12. glycine-cleavage complex, EC 1.8.1.4
   Dihydrolipolprotein + Nicotinamide adenine dinucleotide → proton + Lipoylprotein + Nicotinamide adenine dinucleotide - reduced  (cytosol)
   Genes: ERR2230139.contigs.RAST.CDS.935 or (ERR2230139.contigs.RAST.CDS.2608 and ERR2230139.contigs.RAST.CDS.3911) or unknown genes and ERR2230139.contigs.RAST.CDS.3911)

13. glycine C-acetyltransferase, EC 2.3.1.29
   Acetyl-CoA + Glycine ⇌ L-2-amino-3-oxobutanoic acid + Coenzyme A  (cytosol)
   Genes: ERR2230139.contigs.RAST.CDS.3667

14. Threonine Aldolase, EC 4.1.2.5
   L-threonine ⇌ Acetaldehyde + Glycine  (cytosol)
   Genes: ERR2230139.contigs.RAST.CDS.1584

15. Threonine Synthase, EC 4.2.3.1
   Water + O-phosphonato-L-homoserine(2-) → hydrogenphosphate + L-threonine  (cytosol)
   Genes: ERR2230139.contigs.RAST.CDS.2133

16. L-threonine dehydrogenase, EC 1.1.1.103
   Nicotinamide adenine dinucleotide + L-threonine → L-2-amino-3-oxobutanoic acid + proton + Nicotinamide adenine dinucleotide - reduced  (cytosol)
   Genes: ERR2230139.contigs.RAST.CDS.3669

Subsystem: Glycine, serine, alanine, and threonine metabolism